Organism: Amborella trichopoda
Source: MapMan bin assignment (PLAZA 5.0)

Genes assigned to this bin (1):
- ATR0012G045

MapMan bin: Protein biosynthesis > organelle machinery > mitochondrial ribosome > large ribosomal subunit proteome > component mtRPL1
Identifier: 17.7.1.1.1
Parent bin: Protein biosynthesis > organelle machinery > mitochondrial ribosome > large ribosomal subunit proteome
